Organism: Secale cereale
Source: MapMan bin assignment (PLAZA 5.0)

Genes assigned to this bin (5):
GWHGASIY028402, GWHGASIY025812, GWHGASIY018099, GWHGASIY019535, GWHGASIY001590

MapMan bin: Solute transport > channels > VIC superfamily > voltage-gated potassium cation channel (TPK/KCO)
Identifier: 24.3.2.3
Parent bin: Solute transport > channels > VIC superfamily
